One subsystem of EMBL GEMs Mycobacterium brumae, a genome-scale metabolic model of Mycobacterium brumae: 19 reactions and 14 genes.
The model file names no subsystems; reactions are grouped by the subsystem or pathway that their identifiers have in BiGG, VMH, KEGG or MetaCyc, so a group may be only a fragment of its pathway.

1. Homoserine O trans acetylase, EC 2.3.1.31
   Acetyl-CoA + L-Homoserine ⇌ CoA + O Acetyl L homoserine  (cytosol)
   Genes: WP_090587533.1

2. O acetylhomoserine  thiol  lyase, EC 2.5.1.49
   Hydrogen sulfide + O Acetyl L homoserine → Acetate + H+ + L-Homocysteine  (cytosol)

3. Adenosylhomocysteinase, EC 3.3.1.1
   S-Adenosyl-L-homocysteine + H2O ⇌ Adenosine + L-Homocysteine  (cytosol)
   Genes: WP_090587352.1

4. Cystathionine beta synthase, EC 4.2.1.22
   L-Homocysteine + L-Serine → L-Cystathionine + H2O  (cytosol)
   Genes: WP_090589225.1

5. Cystathionine g lyase, EC 4.4.1.1
   L-Cystathionine + H2O → 2-Oxobutanoate + L-Cysteine + Ammonium  (cytosol)
   Genes: WP_090585635.1

6. O-succinylhomoserine lyase (L-cysteine), EC 2.5.1.48
   L-Cysteine + O-Succinyl-L-homoserine → L-Cystathionine + H+ + Succinate  (cytosol)
   Genes: WP_090585635.1 or (WP_090588698.1 and WP_090589227.1)

7. Cystathionine b-lyase, EC 4.4.1.8
   L-Cystathionine + H2O → L-Homocysteine + Ammonium + Pyruvate  (cytosol)
   Genes: WP_090587530.1 or WP_090593100.1

8. Homocysteine S-methyltransferase, EC 2.1.1.10
   S-Adenosyl-L-methionine + L-Homocysteine → S-Adenosyl-L-homocysteine + H+ + L-Methionine  (cytosol)
   Genes: WP_090588581.1

9. Cytosine 5 methyltransferase, EC 2.1.1.37
   S-Adenosyl-L-methionine + Cytosine ⇌ S-Adenosyl-L-homocysteine + H+ + 5-Methylcytosine  (cytosol)
   Genes: WP_090593848.1

10. Methionine adenosyltransferase, EC 2.5.1.6
   ATP + H2O + L-Methionine → S-Adenosyl-L-methionine + Phosphate + Diphosphate  (cytosol)
   Genes: WP_090584613.1

11. Methionine oxidation (spontaneous)
   Hydrogen peroxide + L-Methionine → H2O + L-Methionine Sulfoxide  (cytosol)
   Genes: none (spontaneous)

12. L-methionine-S-oxide reductase, EC 1.8.4.14
   L-Methionine Sulfoxide + Reduced thioredoxin → H2O + L-Methionine + Oxidized thioredoxin  (cytosol)
   Genes: WP_090587874.1

13. Methionine oxidation 2 (spontaneous)
   Hydrogen peroxide + L-Methionine → H2O + L-methionine-R-sulfoxide  (cytosol)
   Genes: none (spontaneous)

14. L-methionine-R-sulfoxide reductase, EC 1.8.4.14
   L-methionine-R-sulfoxide + Reduced thioredoxin → H2O + L-Methionine + Oxidized thioredoxin  (cytosol)
   Genes: WP_090584773.1

15. Methionine synthase, EC 2.1.1.13
   5-Methyltetrahydrofolate + L-Homocysteine → H+ + L-Methionine + 5,6,7,8-Tetrahydrofolate  (cytosol)
   Genes: WP_090587953.1

16. METS, EC 2.1.1.13
   5-Methyltetrahydrofolate + L-Homocysteine → L-Methionine + 5,6,7,8-Tetrahydrofolate  (cytosol)
   Genes: WP_090587953.1

17. Homoserine O-succinyltransferase, EC 2.3.1.46
   L-Homoserine + Succinyl-CoA → CoA + O-Succinyl-L-homoserine  (cytosol)

18. O-succinylhomoserine lyase (H2S), EC 2.5.1.48
   Hydrogen sulfide + O-Succinyl-L-homoserine → H+ + L-Homocysteine + Succinate  (cytosol)
   Genes: WP_090585635.1

19. O succinylhomoserine lyase  elimination   reversible, EC 4.2.99.9
   H2O + O-Succinyl-L-homoserine → 2-Oxobutanoate + H+ + Ammonium + Succinate  (cytosol)
   Genes: WP_090585635.1 or (WP_090588698.1 and WP_090589227.1)

Subsystem: Methionine Metabolism